Organism: Rattus norvegicus (translated from human by orthology)
Evidence: text mining, prediction, high-throughput screens or automatic expansion of pathway diagrams; not curated as such by hand

Text-mined or predicted regulation:
1. Transcription factors without a cited paper, each regulates transcription of [this gene product]: A0A8I5ZMQ8, Ets1, Fos, Foxa1, Foxp1 [PAZAR, DoRothEA confidence D]

Target: Ddx52
Identifier: Q99PT0
Protein name: Probable ATP-dependent RNA helicase DDX52